A KEGG organism pathway
Organism: Halomonas piscis (Prokaryotes > Bacteria > other Gammaproteobacteria > Halomonas)
The steps and any description are KEGG's general ones. This genome's genes are matched to them by orthology.

## Reaction sequence 1
Step 1: L-Aspartate => 4-Phospho-L-aspartate. ATP + L-Aspartate <=> ADP + 4-Phospho-L-aspartate (R00480, EC 2.7.2.4). Catalysed by aspartate kinase: P1P91_11710.
Step 2: 4-Phospho-L-aspartate => L-Aspartate 4-semialdehyde. L-Aspartate 4-semialdehyde + Orthophosphate + NADP+ <=> 4-Phospho-L-aspartate + NADPH + H+ (R02291, EC 1.2.1.11). Catalysed by aspartate-semialdehyde dehydrogenase: asd (P1P91_09465).
Step 3: L-Aspartate 4-semialdehyde <=> L-Homoserine. L-Homoserine + NAD+ <=> L-Aspartate 4-semialdehyde + NADH + H+ (R01773, EC 1.1.1.3). Catalysed by homoserine dehydrogenase: P1P91_03305. Alternatively: L-Homoserine + NADP+ <=> L-Aspartate 4-semialdehyde + NADPH + H+ (R01775, EC 1.1.1.3). Catalysed by homoserine dehydrogenase: P1P91_03305.
Step 4: L-Homoserine => O-Phospho-L-homoserine. ATP + L-Homoserine <=> ADP + O-Phospho-L-homoserine (R01771, EC 2.7.1.39). Catalysed by homoserine kinase type II: P1P91_03165.
Step 5: O-Phospho-L-homoserine => L-Threonine. O-Phospho-L-homoserine + H2O <=> L-Threonine + Orthophosphate (R01466, EC 4.2.3.1). Catalysed by threonine synthase: thrC (P1P91_03310).

## Reaction sequence 2
Step 1: L-Aspartate => 4-Phospho-L-aspartate. Reaction R00480 (P1P91_11710), as in step 1 of reaction sequence 1.
Step 2: 4-Phospho-L-aspartate => L-Aspartate 4-semialdehyde. Reaction R02291 (asd), as in step 2 of reaction sequence 1.
Step 3: L-Aspartate 4-semialdehyde => L-2,4-Diaminobutanoate. L-Glutamate + L-Aspartate 4-semialdehyde <=> 2-Oxoglutarate + L-2,4-Diaminobutanoate (R06977, EC 2.6.1.76). Catalysed by diaminobutyrate-2-oxoglutarate transaminase: ectB (P1P91_08410).
Step 4: L-2,4-Diaminobutanoate => N(gamma)-Acetyldiaminobutyrate. L-2,4-Diaminobutanoate + Acetyl-CoA <=> N(gamma)-Acetyldiaminobutyrate + CoA (R06978, EC 2.3.1.178). Catalysed by L-2,4-diaminobutyric acid acetyltransferase: P1P91_12105, ectA (P1P91_08415).
Step 5: N(gamma)-Acetyldiaminobutyrate => Ectoine. N(gamma)-Acetyldiaminobutyrate <=> H2O + Ectoine (R06979, EC 4.2.1.108). Catalysed by L-ectoine synthase: P1P91_12095, P1P91_13175, P1P91_00395, P1P91_08405.

## Reaction sequence 3
Step 1: 3-Phospho-D-glycerate <=> 3-Phosphonooxypyruvate. 3-Phospho-D-glycerate + NAD+ <=> 3-Phosphonooxypyruvate + NADH + H+ (R01513, EC 1.1.1.95). Catalysed by D-3-phosphoglycerate dehydrogenase / 2-oxoglutarate reductase: serA (P1P91_01905).
Step 2: 3-Phosphonooxypyruvate <=> O-Phospho-L-serine. O-Phospho-L-serine + 2-Oxoglutarate <=> 3-Phosphonooxypyruvate + L-Glutamate (R04173, EC 2.6.1.52). Catalysed by phosphoserine aminotransferase: serC (P1P91_08865).
Step 3: O-Phospho-L-serine => L-Serine. O-Phospho-L-serine + H2O <=> L-Serine + Orthophosphate (R00582, EC 3.1.3.3). Catalysed by phosphoserine phosphatase: serB (P1P91_06545).

## Reaction sequence 4
Step 1: Choline => Betaine aldehyde. Choline + Acceptor <=> Betaine aldehyde + Reduced acceptor (R01025, EC 1.1.99.1). Catalysed by choline dehydrogenase: betA (P1P91_09355).
Step 2: Betaine aldehyde => Betaine. Betaine aldehyde + NAD+ + H2O <=> Betaine + NADH + 2 H+ (R02565, EC 1.2.1.8). Catalysed by betaine-aldehyde dehydrogenase: betB (P1P91_09350). Alternatively: Betaine aldehyde + NADP+ + H2O <=> Betaine + NADPH + 2 H+ (R02566, EC 1.2.1.8). Catalysed by betaine-aldehyde dehydrogenase: betB.

## Reaction sequence 5
Step 1: Glycine + Lipoylprotein <=> [Protein]-S8-aminomethyldihydrolipoyllysine + CO2 (R03425, EC 1.4.4.2). Catalysed by glycine cleavage system P protein (glycine dehydrogenase): gcvP (P1P91_08690).
Step 2: [Protein]-S8-aminomethyldihydrolipoyllysine + Tetrahydrofolate <=> Dihydrolipoylprotein + 5,10-Methylenetetrahydrofolate + Ammonia (R04125, EC 2.1.2.10). Catalysed by glycine cleavage system T protein (aminomethyltransferase): gcvT (P1P91_08675).
Step 3: Dihydrolipoylprotein => Lipoylprotein. Dihydrolipoylprotein + NAD+ <=> Lipoylprotein + NADH + H+ (R03815, EC 1.8.1.4). Catalysed by dihydrolipoyl dehydrogenase: lpdA (P1P91_11220), P1P91_14470, P1P91_05665.
Step 4: From the substrate of step 2: Glycine + Tetrahydrofolate => Ammonia + 5,10-Methylenetetrahydrofolate. Glycine + Tetrahydrofolate + NAD+ <=> 5,10-Methylenetetrahydrofolate + Ammonia + CO2 + NADH + H+ (R01221, EC 1.4.1.27). Catalysed by glycine cleavage system P protein (glycine dehydrogenase): gcvP; dihydrolipoyl dehydrogenase: lpdA, P1P91_14470, P1P91_05665; glycine cleavage system T protein (aminomethyltransferase): gcvT; glycine cleavage system H protein: P1P91_13415, gcvH (P1P91_08685).

## Reaction sequence 6
Step 1: Ectoine => N(alpha)-Acetyl-L-2,4-diaminobutyrate. Ectoine + H2O <=> N(alpha)-Acetyl-L-2,4-diaminobutyrate (R09800, EC 3.5.4.44). Catalysed by ectoine hydrolase: doeA (P1P91_12270).
Step 2: N(alpha)-Acetyl-L-2,4-diaminobutyrate => L-2,4-Diaminobutanoate. N(alpha)-Acetyl-L-2,4-diaminobutyrate + H2O <=> L-2,4-Diaminobutanoate + Acetate (R09801, EC 3.5.1.125). Catalysed by N2-acetyl-L-2,4-diaminobutanoate deacetylase: doeB (P1P91_12265).
Step 3: L-2,4-Diaminobutanoate => L-Aspartate 4-semialdehyde. Reaction R06977 (ectB), as in step 3 of reaction sequence 2.
Step 4: L-Aspartate 4-semialdehyde => L-Aspartate. L-Aspartate 4-semialdehyde + NAD+ + H2O <=> L-Aspartate + NADH + H+ (R09805, EC 1.2.1.-). Catalysed by aspartate-semialdehyde dehydrogenase: P1P91_12255.

## Further reactions
Glycine <=> L-Serine. 5,10-Methylenetetrahydrofolate + Glycine + H2O <=> Tetrahydrofolate + L-Serine (R00945, EC 2.1.2.1). Catalysed by glycine hydroxymethyltransferase: P1P91_05685.
L-Serine => Pyruvate. L-Serine <=> Pyruvate + Ammonia (R00220, EC 4.3.1.19). Catalysed by threonine dehydratase: ilvA (P1P91_14770), ilvA (P1P91_04640).
Ectoine => 5-Hydroxyectoine. Ectoine + 2-Oxoglutarate + Oxygen <=> 5-Hydroxyectoine + Succinate + CO2 (R08050, EC 1.14.11.55). Catalysed by ectoine hydroxylase: thpD (P1P91_04570).
5-Hydroxyectoine <=> (2S,3S)-2-Acetamido-3-hydroxy-4-aminobutyrate. 5-Hydroxyectoine + H2O <=> (2S,3S)-2-Acetamido-3-hydroxy-4-aminobutyrate (R13638, EC 3.5.4.44). Catalysed by ectoine hydrolase: doeA.
(2S,3S)-2-Acetamido-3-hydroxy-4-aminobutyrate => 4-Amino-L-allothreonine. (2S,3S)-2-Acetamido-3-hydroxy-4-aminobutyrate + H2O <=> 4-Amino-L-allothreonine + Acetate (R13639, EC 3.5.1.125). Catalysed by N2-acetyl-L-2,4-diaminobutanoate deacetylase: doeB.
L-Threonine <=> Glycine. L-Threonine <=> Glycine + Acetaldehyde (R00751, EC 4.1.2.48). Catalysed by threonine aldolase: ltaE (P1P91_11485).
Glycine <=> L-2-Amino-3-oxobutanoic acid. Acetyl-CoA + Glycine <=> CoA + L-2-Amino-3-oxobutanoic acid (R00371, EC 2.3.1.29). Catalysed by glycine C-acetyltransferase: P1P91_03150.
Glycine <=> L-Allothreonine. L-Allothreonine <=> Glycine + Acetaldehyde (R06171, EC 4.1.2.48). Catalysed by threonine aldolase: ltaE.
L-Threonine => 2-Oxobutanoate. L-Threonine <=> 2-Oxobutanoate + Ammonia (R00996, EC 4.3.1.19). Catalysed by threonine dehydratase: ilvA.
L-Threonine => L-2-Amino-3-oxobutanoic acid. L-Threonine + NAD+ <=> L-2-Amino-3-oxobutanoic acid + NADH + H+ (R01465, EC 1.1.1.103). Catalysed by threonine 3-dehydrogenase: tdh (P1P91_03155).
L-Serine => Phosphatidylserine. CDP-diacylglycerol + L-Serine <=> CMP + Phosphatidylserine (R01800, EC 2.7.8.8). Catalysed by CDP-diacylglycerol---serine O-phosphatidyltransferase: pssA (P1P91_13600).
L-Serine => L-Tryptophan. L-Serine + Indoleglycerol phosphate <=> L-Tryptophan + D-Glyceraldehyde 3-phosphate + H2O (R02722, EC 4.2.1.20). Catalysed by tryptophan synthase alpha chain: trpA (P1P91_09440); tryptophan synthase beta chain: trpB (P1P91_09445).
D-Glycerate <=> Hydroxypyruvate. D-Glycerate + NAD+ <=> Hydroxypyruvate + NADH + H+ (R01388, EC 1.1.1.29, 1.1.1.81). Catalysed by glycerate dehydrogenase: P1P91_08530; glyoxylate/hydroxypyruvate reductase: P1P91_12275.
D-Glycerate <=> Hydroxypyruvate. D-Glycerate + NADP+ <=> Hydroxypyruvate + NADPH + H+ (R01392, EC 1.1.1.79, 1.1.1.81). Catalysed by glyoxylate/hydroxypyruvate reductase: P1P91_12275.
D-Glycerate => 2-Phospho-D-glycerate. D-Glycerate + ATP <=> 2-Phospho-D-glycerate + ADP (R08572, EC 2.7.1.165). Catalysed by glycerate 2-kinase: P1P91_12975.
2-Phospho-D-glycerate <=> 3-Phospho-D-glycerate (R01518, EC 5.4.2.12). Catalysed by 2,3-bisphosphoglycerate-independent phosphoglycerate mutase: gpmI (P1P91_14720).

Name of this pathway: Glycine, serine and threonine metabolism - Halomonas piscis
KEGG pathway hpis00260
Class: Metabolism > Amino acid metabolism

## Modules complete in this genome
Serine biosynthesis, glycerate-3P => serine (M00020)
Ectoine biosynthesis, aspartate => ectoine (M00033)
Threonine biosynthesis, aspartate => homoserine => threonine (M00018)
Betaine biosynthesis, choline => betaine (M00555)
Glycine cleavage system (M00621)
